Carbohydrate-active enzymes of one genome, by CAZy family (locus or protein name [GenBank protein]).
Glycoside Hydrolases (GH) in 77 proteins; GlycosylTransferases (GT) in 46 proteins; Polysaccharide Lyases (PL) in 1 proteins; Carbohydrate Esterases (CE) in 5 proteins; Carbohydrate-Binding Modules (CBM) in 14 proteins

GH1 (8): NFL61_00220 [WGC20411.1]; NFL61_18120 [WGC19505.1]; NFL61_15070 (AscB) [WGC18944.1]; NFL61_07085 [WGC21682.1]; NFL61_18410 (BglA) [WGC19558.1]; NFL61_18275 [WGC19534.1]; NFL61_16280 [WGC19166.1]; NFL61_17610 [WGC19408.1]
GH2 (1): NFL61_05140 [WGC21322.1]
GH3 (3): NFL61_15030 (BglX) [WGC18936.1]; NFL61_08840 (NagZ) [WGC22008.1]; NFL61_09520 [WGC22133.1]
GH4 (3): NFL61_00100 [WGC20387.1]; NFL61_16550 [WGC19218.1]; NFL61_09290 [WGC22093.1]
GH5 (1): NFL61_02865 [WGC20896.1]
GH5+CBM35 (1): NFL61_18280 [WGC19535.1]
GH8 (2): NFL61_21645 [WGC20166.1]; NFL61_21605 (BcsZ) [WGC20159.1]
GH13 (6): NFL61_10920 [WGC22398.1]; NFL61_02630 (TreC) [WGC20856.1]; NFL61_14145 (AmyA) [WGC18778.1]; NFL61_12105 [WGC18402.1]; NFL61_11380 (TreY) [WGC22484.1]; NFL61_00755 [WGC20513.1]
GH18 (1): NFL61_09130 [WGC22061.1]
GH18+CBM5+CBM5 (1): NFL61_07510 [WGC21759.1]
GH19 (1): NFL61_08060 [WGC21863.1]
GH19+CBM73 (1): NFL61_07520 [WGC21761.1]
GH20 (1): NFL61_02650 [WGC20859.1]
GH23 (5): NFL61_18725 (MltC) [WGC22636.1]; NFL61_03360 (SltY) [WGC20987.1]; NFL61_07515 (IagB) [WGC21760.1]; NFL61_13290 (EmtA) [WGC18626.1]; NFL61_16685 (MltF) [WGC19245.1]
GH23+CBM50+CBM50 (1): NFL61_04360 (MltD) [WGC21173.1]
GH24 (2): NFL61_19270 [WGC19719.1]; NFL61_21540 (fragment) [WGC20146.1]
GH26 (1): NFL61_08990 [WGC22035.1]
GH31 (3): NFL61_22485 [WGC20311.1]; NFL61_07110 [WGC21687.1]; NFL61_00365 (YicI) [WGC20438.1]
GH32 (3): NFL61_02835 [WGC20891.1]; NFL61_02825 [WGC20889.1]; NFL61_11495 [WGC18287.1]
GH36 (1): NFL61_22380 [WGC20290.1]
GH37 (2): NFL61_21525 [WGC20143.1]; NFL61_13270 [WGC18622.1]
GH38 (2): NFL61_06625 (MngB) [WGC21598.1]; NFL61_02610 [WGC20852.1]
GH42 (1): NFL61_08295 [WGC21907.1]
GH43 (1): NFL61_03895 [WGC21089.1]
GH43+CBM91 (1): NFL61_02720 [WGC20872.1]
GH53 (1): NFL61_08290 [WGC21906.1]
GH65 (1): NFL61_12070 [WGC18395.1]
GH73 (1): NFL61_08705 (FlgJ) [WGC21982.1]
GH77 (1): NFL61_20905 (MalQ) [WGC20026.1]
GH88 (1): NFL61_18960 [WGC19661.1]
GH102 (1): NFL61_17985 (MltA) [WGC19482.1]
GH103 (1): NFL61_17530 (MltB) [WGC19393.1]
GH105 (1): NFL61_13715 [WGC18704.1]
GH127 (1): NFL61_00685 [WGC20499.1]
GH154 (1): NFL61_18970 [WGC19663.1]
GH186 (2): NFL61_10985 [WGC22410.1]; NFL61_08550 (MdoG) [WGC21951.1]
GHnc (6): NFL61_01750 [WGC20692.1]; NFL61_00760 [WGC20514.1]; NFL61_00130 [WGC20393.1]; NFL61_23385 [WGC22733.1]; NFL61_01720 [WGC20686.1]; NFL61_08790 (YceG) [WGC21998.1]
GT1 (1): NFL61_12795 [WGC18533.1]
GT2 (13): NFL61_14725 (WcaE) [WGC18878.1]; NFL61_21210 [WGC20086.1]; NFL61_00475 [WGC20459.1]; NFL61_00485 [WGC20461.1]; NFL61_21615 (BcsA) [WGC20161.1]; NFL61_08555 (MdoH) [WGC21952.1]; NFL61_18815 (PgaC) [WGC19632.1]; NFL61_14170 [WGC18783.1]; NFL61_14630 [WGC18860.1]; NFL61_14745 (WcaA) [WGC18882.1]; NFL61_12805 [WGC18535.1]; NFL61_21285 (ArnC) [WGC22653.1]; NFL61_00555 [WGC20475.1]
GT4 (7): NFL61_14615 [WGC18857.1]; NFL61_14700 (WcaI) [WGC18874.1]; NFL61_00495 [WGC20463.1]; NFL61_14620 [WGC18858.1]; NFL61_00490 [WGC20462.1]; NFL61_14670 (WcaL) [WGC18868.1]; NFL61_14610 [WGC18856.1]
GT5 (1): NFL61_20945 (GlgA) [WGC20034.1]
GT9 (5): NFL61_09085 [WGC22052.1]; NFL61_00550 [WGC20474.1]; NFL61_00500 (RfaQ) [WGC20464.1]; NFL61_00530 (RfaF) [WGC20470.1]; NFL61_00525 (RfaC) [WGC20469.1]
GT19 (1): NFL61_04210 (LpxB) [WGC21149.1]
GT20 (1): NFL61_13835 (OtsA) [WGC18726.1]
GT26 (1): NFL61_21935 (RffM) [WGC20212.1]
GT28 (1): NFL61_03795 (MurG) [WGC21070.1]
GT30 (1): NFL61_00480 (WaaA) [WGC20460.1]
GT35 (2): NFL61_20940 (GlgP) [WGC20033.1]; NFL61_20910 (MalP) [WGC20027.1]
GT51 (4): NFL61_04055 (MrcB) [WGC21118.1]; NFL61_16535 (PbpC) [WGC19215.1]; NFL61_19940 (MtgA) [WGC19847.1]; NFL61_20810 (MrcA) [WGC20007.1]
GT56 (1): NFL61_21945 [WGC20214.1]
GT73 (1): NFL61_00515 [WGC20467.1]
GT83 (1): NFL61_21270 (ArnT) [WGC20098.1]
GT119 (2): NFL61_03790 (FtsW) [WGC21069.1]; NFL61_06275 (MrdB) [WGC21540.1]
GT120 (1): NFL61_21940 (WzyE) [WGC20213.1]
GT121 (1): NFL61_00510 [WGC20466.1]
GTnc (1): NFL61_14735 (WcaC) [WGC18880.1]
PL22 (1): NFL61_18195 [WGC19519.1]
CE4+GH153 (1): NFL61_18810 (PgaB) [WGC19631.1]
CE8 (1): NFL61_06800 [WGC21626.1]
CE9 (2): NFL61_06425 (NagA) [WGC21562.1]; NFL61_19600 (NagA) [WGC19783.1]
CE11 (1): NFL61_03825 (LpxC) [WGC21076.1]
CBM34+GH13 (1): NFL61_04825 (MalZ) [WGC21261.1]
CBM48+GH13 (4): NFL61_11375 (GlgX) [WGC22483.1]; NFL61_20960 (GlgB) [WGC20037.1]; NFL61_11385 (TreZ) [WGC22485.1]; NFL61_20955 (GlgX) [WGC20036.1]
CBM50 (4): NFL61_17745 (NlpD) [WGC19435.1]; NFL61_13625 (MepM) [WGC18688.1]; NFL61_18345 (ActS) [WGC19546.1]; NFL61_05610 (LysM) [WGC21412.1]

Name of this entry: Enterobacter ludwigii RHB47-SO-C01.